# DNA replication - Prodigiosinella confusarubida ATCC 39006
KEGG pathway serq03030
Organism: Prodigiosinella confusarubida ATCC 39006 (Prokaryotes > Bacteria > Enterobacteria > Prodigiosinella)
Derived from the reference map by orthology, which does not show that the pathway is active here.
Class: Genetic Information Processing > Replication and repair

## Genes
* CWC46_15130: DNA polymerase III subunit theta [K02345; EC 2.7.7.7]
* CWC46_15170: DNA polymerase III subunit theta [K02345; EC 2.7.7.7]
* CWC46_08520: DNA polymerase III subunit epsilon [K02342; EC 2.7.7.7]
* CWC46_19420: DNA polymerase III subunit alpha [K02337; EC 2.7.7.7]
* CWC46_18815: DNA polymerase III subunit gamma/tau [K02343; EC 2.7.7.7]
* holB (CWC46_11810): DNA polymerase III subunit delta' [K02341; EC 2.7.7.7]
* CWC46_18355: DNA polymerase III subunit delta [K02340; EC 2.7.7.7]
* CWC46_21900: DNA polymerase III subunit psi [K02344; EC 2.7.7.7]
* CWC46_00165: DNA polymerase III subunit chi [K02339; EC 2.7.7.7]
* CWC46_02940: DNA polymerase III subunit beta [K02338; EC 2.7.7.7]
* CWC46_06620: replicative DNA helicase DnaB [K02314; EC 5.6.2.3]
* dnaB (CWC46_20185): replicative DNA helicase [K02314; EC 5.6.2.3]
* CWC46_22210: DNA primase [K02316; EC 2.7.7.101]
* CWC46_06530: single-stranded DNA-binding protein [K03111]
* CWC46_20130: single-stranded DNA-binding protein [K03111]
* CWC46_08515: ribonuclease HI [K03469; EC 3.1.26.4]
* CWC46_19425: ribonuclease HII [K03470; EC 3.1.26.4]
* CWC46_02205: DNA polymerase I [K02335; EC 2.7.7.7]
* CWC46_02115: NAD-dependent DNA ligase LigB [K01972; EC 6.5.1.2]
* ligA (CWC46_07185): NAD-dependent DNA ligase LigA [K01972; EC 6.5.1.2]
